5-phospho-alpha-D-ribose 1-diphosphate biosynthesis in Halopseudomonas bauzanensis

Class: Metabolic intermediate biosynthesis. Proteins placed by automatic annotation (unreviewed entries).

Sub-pathway: 5-phospho-alpha-D-ribose 1-diphosphate from D-ribose 5-phosphate (route I)
Step 1 of 1: ribose-phosphate diphosphokinase (EC 2.7.6.1). Genes: prs (SAMN04487855_0012, A0A1I4QE17)
  D-ribose 5-phosphate + ATP = 5-phospho-alpha-D-ribose 1-diphosphate + AMP + H(+) [RHEA:15609]
